EMBL GEMs Ideonella sakaiensis 201 F6: Methionine Metabolism
Organism: Ideonella sakaiensis 201 F6
16 reactions and 15 genes.
The model file names no subsystems; reactions are grouped by the subsystem or pathway that their identifiers have in BiGG, VMH, KEGG or MetaCyc, so a group may be only a fragment of its pathway.

1. Homoserine O trans acetylase (HSERTA), EC 2.3.1.31
   Acetyl-CoA + L-Homoserine <=> CoA + O Acetyl L homoserine  (cytosol)
   Genes: WP_054018829.1 or WP_054019640.1 or (WP_054019536.1 and WP_082368129.1)

2. O acetylhomoserine  thiol  lyase (AHSERL2), EC 2.5.1.49
   Hydrogen sulfide + O Acetyl L homoserine => Acetate + H+ + L-Homocysteine  (cytosol)
   Genes: WP_054019640.1 or WP_054021362.1

3. Adenosylhomocysteinase (AHCi), EC 3.3.1.1
   S-Adenosyl-L-homocysteine + H2O <=> Adenosine + L-Homocysteine  (cytosol)
   Genes: WP_054021511.1

4. Methionine synthase (METS), EC 2.1.1.13
   5-Methyltetrahydrofolate + L-Homocysteine => H+ + L-Methionine + 5,6,7,8-Tetrahydrofolate  (cytosol)
   Genes: WP_054020685.1 or WP_082368037.1

5. Methionine adenosyltransferase (METAT), EC 2.5.1.6
   ATP + H2O + L-Methionine => S-Adenosyl-L-methionine + Phosphate + Diphosphate  (cytosol)
   Genes: WP_054022441.1

6. Cytosine 5 methyltransferase (CYTOM), EC 2.1.1.37
   S-Adenosyl-L-methionine + Cytosine <=> S-Adenosyl-L-homocysteine + H+ + 5-Methylcytosine  (cytosol)

7. S-adenosylhomocysteine nucleosidase (AHCYSNS), EC 3.2.2.9
   S-Adenosyl-L-homocysteine + H2O => Adenine + S-Ribosyl-L-homocysteine  (cytosol)
   Genes: WP_054018605.1

8. Methionine oxidation (spontaneous) (METOX1s)
   Hydrogen peroxide + L-Methionine => H2O + L-Methionine Sulfoxide  (cytosol)
   Genes: none (spontaneous)

9. L-methionine-S-oxide reductase (METSOXR1), EC 1.8.4.14
   L-Methionine Sulfoxide + Reduced thioredoxin => H2O + L-Methionine + Oxidized thioredoxin  (cytosol)
   Genes: WP_054019760.1 or (WP_054018748.1 and WP_054019760.1) or (WP_054019760.1 and WP_054021674.1)

10. Methionine oxidation 2 (spontaneous) (METOX2s)
   Hydrogen peroxide + L-Methionine => H2O + L-methionine-R-sulfoxide  (cytosol)
   Genes: none (spontaneous)

11. L-methionine-R-sulfoxide reductase (METSOXR2), EC 1.8.4.14
   L-methionine-R-sulfoxide + Reduced thioredoxin => H2O + L-Methionine + Oxidized thioredoxin  (cytosol)
   Genes: WP_054019760.1 or (WP_054018748.1 and WP_054021223.1) or (WP_054021223.1 and WP_054021674.1)

12. METS (METS_1), EC 2.1.1.13
   5-Methyltetrahydrofolate + L-Homocysteine => L-Methionine + 5,6,7,8-Tetrahydrofolate  (cytosol)
   Genes: WP_082368037.1

13. Homoserine O-succinyltransferase (HSST), EC 2.3.1.46
   L-Homoserine + Succinyl-CoA => CoA + O-Succinyl-L-homoserine  (cytosol)

14. O-succinylhomoserine lyase (L-cysteine) (SHSL1), EC 2.5.1.48
   L-Cysteine + O-Succinyl-L-homoserine => L-Cystathionine + H+ + Succinate  (cytosol)
   Genes: WP_054021362.1

15. Cystathionine b-lyase (CYSTL), EC 4.4.1.8
   L-Cystathionine + H2O => L-Homocysteine + Ammonium + Pyruvate  (cytosol)
   Genes: WP_054019640.1 or WP_054022197.1

16. O-succinylhomoserine lyase (H2S) (SHSL2r), EC 2.5.1.48
   Hydrogen sulfide + O-Succinyl-L-homoserine => H+ + L-Homocysteine + Succinate  (cytosol)
   Genes: WP_054019640.1

Genes: WP_054021511.1, WP_054018605.1, WP_054019640.1, WP_054021362.1, WP_054022197.1, WP_054018829.1, WP_054019536.1, WP_082368129.1, WP_054022441.1, WP_054020685.1, WP_082368037.1, WP_054019760.1, WP_054018748.1, WP_054021674.1, WP_054021223.1